Glycosylphosphatidylinositol (GPI)-anchor biosynthesis - Papio anubis (olive baboon)
KEGG pathway panu00563
Organism: Papio anubis (olive baboon) (Eukaryotes > Animals > Mammals > Primates)
The steps and any description are KEGG's general ones. This genome's genes are matched to them by orthology.
Class: Metabolism > Glycan biosynthesis and metabolism

GPI-anchor remodeling (module M00983, complete in this genome)
Step 1: C22970 => C22971. C22970 + H2O <=> C22971 + Hexadecanoic acid (R13398, EC 3.-.-.-). Catalysed by GPI inositol-deacylase: PGAP1 (101018135).
Step 2: C22971 => C22963. C22971 + H2O <=> C22963 + Ethanolamine phosphate (R13399, EC 3.1.-.-). Catalysed by ethanolamine phosphate phosphodiesterase: MPPE1 (101018560).
Step 3: C22963 => C22964. C22963 + H2O <=> C22964 + Unsaturated fatty acid (R13394, EC 3.1.1.-). Catalysed by post-GPI attachment to proteins factor 3: PGAP3 (101007639).
Step 4: C22964 => C22965. C22964 + Stearoyl-CoA <=> C22965 + CoA (R13396, EC 2.3.1.-). Catalysed by post-GPI attachment to proteins factor 2: PGAP2 (101024635).

GPI-anchor biosynthesis, core oligosaccharide (module M00065, partly present)
Step 1: 1-Phosphatidyl-D-myo-inositol => (GlcNAc)1 (Ino-P)1. UDP-N-acetyl-D-glucosamine + 1-Phosphatidyl-D-myo-inositol <=> UDP + G00143 (R05916, EC 2.4.1.198). Catalysed by phosphatidylinositol N-acetylglucosaminyltransferase subunit A: PIGA (101002011); phosphatidylinositol N-acetylglucosaminyltransferase subunit H: PIGH (100997244); phosphatidylinositol N-acetylglucosaminyltransferase subunit C: PIGC (110740356); phosphatidylinositol N-acetylglucosaminyltransferase subunit P: PIGP (101010550), 110740604; dolichol phosphate-mannose biosynthesis regulatory protein: DPM2 (101003589); phosphatidylinositol N-acetylglucosaminyltransferase subunit Y: PIGY (103884481).
Step 2: (GlcNAc)1 (Ino-P)1 => (GlcN)1 (Ino-P)1. G00143 + H2O <=> G00144 + Acetate (R05917, EC 3.5.1.89). Catalysed by N-acetylglucosaminylphosphatidylinositol deacetylase: PIGL (101000928).
Step 3: (GlcN)1 (Ino-P)1 => (GlcN)1 (Ino(acyl)-P)1. G00144 + Palmitoyl-CoA <=> G00145 + CoA (R05918, EC 2.3.-.-). Catalysed by glucosaminylphosphatidylinositol acyltransferase: PIGW (103878811).
Step 4: (GlcN)1 (Ino(acyl)-P)1 => (GlcN)1 (Ino(acyl)-P)1 (Man)1. Dolichyl phosphate D-mannose + G00145 <=> Dolichyl phosphate + G00146 (R05919, EC 2.4.1.-). Catalysed by GPI mannosyltransferase 1 subunit M: PIGM (116268491); GPI mannosyltransferase 1 subunit X: PIGX (101022979).
Step 5: (GlcN)1 (Ino(acyl)-P)1 (Man)1 <=> (GlcN)1 (Ino(acyl)-P)1 (Man)2. G00146 + Dolichyl phosphate D-mannose <=> G13128 + Dolichyl phosphate (R12350, EC 2.4.1.-). Catalysed by GPI mannosyltransferase 2: PIGV (101020961).
Step 6: (GlcN)1 (Ino(acyl)-P)1 (Man)2 <=> (GlcN)1 (Ino(acyl)-P)1 (Man)2 (EtN)1 (P)1. G13128 + Phosphatidylethanolamine <=> G00148 + 1,2-Diacyl-sn-glycerol (R12351, EC 2.7.-.-). Catalysed by GPI ethanolamine phosphate transferase 1: PIGN (101021014).
Step 7: (GlcN)1 (Ino(acyl)-P)1 (Man)2 (EtN)1 (P)1 => (GlcN)1 (Ino(acyl)-P)1 (Man)3 (EtN)1 (P)1. Dolichyl phosphate D-mannose + G00148 <=> Dolichyl phosphate + G00149 (R05922, EC 2.4.1.-). Catalysed by GPI mannosyltransferase 3: 101015004.
Step 8: (GlcN)1 (Ino(acyl)-P)1 (Man)3 (EtN)1 (P)1 => (GlcN)1 (Ino(acyl)-P)1 (Man)3 (EtN)2 (P)2. Phosphatidylethanolamine + G00149 <=> 1,2-Diacyl-sn-glycerol + G13044 (R08107, EC 2.7.-.-). Catalysed by GPI ethanolamine phosphate transferase 2/3 subunit F: PIGF (101023799); GPI ethanolamine phosphate transferase 3 subunit O: PIGO (100998475).
Step 9: (GlcN)1 (Ino(acyl)-P)1 (Man)3 (EtN)2 (P)2 => (GlcN)1 (Ino(acyl)-P)1 (Man)3 (EtN)3 (P)3. Phosphatidylethanolamine + G13044 <=> 1,2-Diacyl-sn-glycerol + G13152 (R12702, EC 2.7.-.-). Catalysed by GPI ethanolamine phosphate transferase 2/3 subunit F: PIGF; ethanolamine phosphate transferase 2 subunit G: PIGG (101025416).

Further reactions
- (GlcN)1 (Ino-P)1 => 6-(alpha-D-glucosaminyl)-1D-myo-inositol. G00144 + H2O <=> 6-(alpha-D-glucosaminyl)-1D-myo-inositol + Phosphatidate (R06623, EC 3.1.4.50). Catalysed by glycosylphosphatidylinositol phospholipase D: GPLD1 (101001857).
- Dolichyl phosphate D-mannose + (GlcN)1 (Ino(acyl)-P)1 (Man)3 (EtN)1 (P)1 => (GlcN)1 (Ino(acyl)-P)1 (Man)4 (EtN)1 (P)1. Dolichyl phosphate D-mannose + G00149 <=> Dolichyl phosphate + G00140 (R07129, EC 2.4.1.-). Catalysed by GPI mannosyltransferase 4: PIGZ (101018649).
- (GlcN)1 (Ino(acyl)-P)1 (Man)4 (EtN)1 (P)1 + Phosphatidylethanolamine => (GlcN)1 (Ino(acyl)-P)1 (Man)4 (EtN)2 (P)2. Phosphatidylethanolamine + G00140 <=> 1,2-Diacyl-sn-glycerol + G00141 (R05923, EC 2.7.-.-). Catalysed by GPI ethanolamine phosphate transferase 2/3 subunit F: PIGF; GPI ethanolamine phosphate transferase 3 subunit O: PIGO.
- (GlcN)1 (Ino(acyl)-P)1 (Man)4 (EtN)2 (P)2 + Phosphatidylethanolamine => (GlcN)1 (Ino(acyl)-P)1 (Man)4 (EtN)3 (P)3. Phosphatidylethanolamine + G00141 <=> 1,2-Diacyl-sn-glycerol + G00151 (R05924, EC 2.7.-.-). Catalysed by GPI ethanolamine phosphate transferase 2/3 subunit F: PIGF; ethanolamine phosphate transferase 2 subunit G: PIGG.
- C22972 => Hexadecanoic acid + C22966. C22972 + H2O <=> C22966 + Hexadecanoic acid (R12687, EC 3.-.-.-). Catalysed by GPI inositol-deacylase: PGAP1.
- C22966 => C22967. C22966 + H2O <=> C22967 + Unsaturated fatty acid (R13395, EC 3.1.1.-). Catalysed by post-GPI attachment to proteins factor 3: PGAP3.
- (GlcN)1 (Man)3 (EtN)2 (P)2 (protein)1 (Ino-P)1 => (GalNAc)1 (GlcN)1 (Man)3 (EtN)2 (P)2 (protein)1 (Ino-P)1. UDP-N-acetyl-D-galactosamine + G13046 <=> UDP + G13350 (R13390). Catalysed by post-GPI attachment to proteins factor 4: PGAP4 (101006031).
- (GalNAc)1 (GlcN)1 (Man)3 (EtN)2 (P)2 (protein)1 (Ino-P)1 => (Gal)1 (GalNAc)1 (GlcN)1 (Man)3 (EtN)2 (P)2 (protein)1 (Ino-P)1. UDP-D-galactose + G13350 <=> UDP + G13351 (R13391, EC 2.4.1.62). Catalysed by ganglioside galactosyltransferase: B3GALT4 (101023708).

Other genes on the map
- GPAA1 (101020809): GPI-anchor transamidase subunit GAA1 [K05289]
- PIGK (101010642): GPI-anchor transamidase subunit K [K05290]
- PIGS (100997066): GPI-anchor transamidase subunit S [K05291]
- PIGT (100137517): GPI-anchor transamidase subunit T [K05292]
- PIGU (101019331): GPI-anchor transamidase subunit U [K05293]

Modules complete in this genome
- GPI-anchor remodeling (M00983)
